Fatty acid beta-oxidation in Brevibacillus panacihumi W25

Class: Lipid metabolism. Proteins placed by automatic annotation (unreviewed entries).

Member: 3-hydroxyacyl-CoA dehydrogenase (EC 1.1.1.35). Genes: T458_22920 (V6M4Z0)
  a (3S)-3-hydroxyacyl-CoA + NAD(+) = a 3-oxoacyl-CoA + NADH + H(+) [RHEA:22432]
